1944636.3 (emmamglass/ProbioticsAndWomensHealth): Glucosinolate biosynthesis
Organism: Parabacteroides provencensis
6 reactions and 1 gene.
The model file names no subsystems; reactions are grouped by the subsystem or pathway that their identifiers have in BiGG, VMH, KEGG or MetaCyc, so a group may be only a fragment of its pathway.
Identifiers like pdi:BDI_2063 are KEGG genes, often of other species, which seem to stand in for this genome's matching genes.

1. 2-(2'-methylthio)ethylmalate hydroxymutase (rxn13975_c), EC 5.4.4.-
   2-(2'-Methylthio)ethylmalate <=> 3-(2'-Methylthio)ethylmalate  (cytosol)
   Genes: pdi:BDI_2063

2. 2-(3'-methylthio)heptylmalate hydroxymutase (rxn14156_c), EC 5.4.4.-
   2-(7'-Methylthio)heptylmalate <=> 3-(7'-Methylthio)heptylmalate  (cytosol)
   Genes: pdi:BDI_2063

3. 2-(3'-methylthio)butylmalate hydroxymutase (rxn14059_c), EC 5.4.4.-
   2-(4'-Methylthio)butylmalate <=> 3-(4'-Methylthio)butylmalate  (cytosol)
   Genes: pdi:BDI_2063

4. 2-(3'-methylthio)pentylmalate hydroxymutase (rxn14278_c), EC 5.4.4.-
   2-(5'-Methylthio)pentylmalate <=> 3-(5'-Methylthio)pentylmalate  (cytosol)
   Genes: pdi:BDI_2063

5. 2-(3'-methylthio)hexylmalate hydroxymutase (rxn13995_c), EC 5.4.4.-
   2-(6'-Methylthio)hexylmalate <=> 3-(6'-Methylthio)hexylmalate  (cytosol)
   Genes: pdi:BDI_2063

6. 2-(3'-methylthio)propylmalate hydroxymutase (rxn14248_c), EC 5.4.4.-
   2-(3'-Methylthio)propylmalate <=> 3-(3'-Methylthio)propylmalate  (cytosol)
   Genes: pdi:BDI_2063